One subsystem of Pantoea.stewartii_model (LanCong07/maize), a genome-scale metabolic model of Pantoea stewartii: 11 reactions and 3 genes.
The model file names no subsystems; reactions are grouped by the subsystem or pathway that their identifiers have in BiGG, VMH, KEGG or MetaCyc, so a group may be only a fragment of its pathway.

1. Adenylate kinase, EC 2.7.4.3
   AMP + ATP <-> 2 ADP  (cytosol)

2. Adenylate cyclase, EC 4.6.1.1
   ATP -> CAMP + Diphosphate  (cytosol)
   Genes: bin2_fa_13

3. 3',5'-cyclic-nucleotide phosphodiesterase, EC 3.1.4.17, 3.1.4.53
   CAMP + H2O -> AMP + H+  (cytosol)

4. Cytidylate kinase (CMP), EC 2.7.4.14, 2.7.4.25
   ATP + CMP <-> ADP + CDP  (cytosol)

5. Nucleoside-diphosphate kinase (ATP:CDP), EC 2.7.4.6
   ATP + CDP <-> ADP + CTP  (cytosol)

6. DTMP kinase, EC 2.7.4.12, 2.7.4.13, 2.7.4.9
   ATP + DTMP <-> ADP + DTDP  (cytosol)

7. RE2954
   DTDP + H+ + Phosphoenolpyruvate -> DTTP + Pyruvate  (cytosol)

8. Guanylate kinase (GMP:ATP), EC 2.7.4.8
   ATP + GMP <-> ADP + GDP  (cytosol)

9. Nucleoside-diphosphate kinase (ATP:UDP), EC 2.7.4.6
   ATP + UDP <-> ADP + UTP  (cytosol)

10. Nucleoside-triphosphatase (GTP), EC 3.6.1.15, 3.6.1.5, 3.6.5.1, 3.6.5.2, 3.6.5.3, 3.6.5.4, 3.6.5.5, 3.6.5.6
   GTP + H2O -> GDP + H+ + Phosphate  (cytosol)
   Genes: bin2_fa_9 or (bin2_fa_5 and bin2_fa_9)

11. UMP kinase, EC 2.7.4.14, 2.7.4.22, 2.7.4.4
   ATP + UMP <-> ADP + UDP  (cytosol)

Genes: bin2_fa_13, bin2_fa_9, bin2_fa_5

Subsystem: Nucleotide Salvage Pathway